TRNA-queuosine biosynthesis in Oryzicola mucosus

Class: tRNA modification. Proteins placed by automatic annotation (unreviewed entries).

Member: tRNA-guanosine(34) preQ1 transglycosylase (EC 2.4.2.29). Genes: tgt (ICI42_17480, A0A8J6PL41)
  7-aminomethyl-7-carbaguanine + guanosine(34) in tRNA = 7-aminomethyl-7-carbaguanosine(34) in tRNA + guanine [RHEA:24104]
Member: S-adenosylmethionine:tRNA ribosyltransferase-isomerase (EC 2.4.99.17). Genes: queA (ICI42_17485, A0A8J6PK00)
  7-aminomethyl-7-carbaguanosine(34) in tRNA + S-adenosyl-L-methionine = epoxyqueuosine(34) in tRNA + adenine + L-methionine + 2 H(+) [RHEA:32155]
Member: epoxyqueuosine reductase (EC 1.17.99.6). Genes: queG (ICI42_03140, A0A8J6PT54)
  epoxyqueuosine(34) in tRNA + AH2 = queuosine(34) in tRNA + A + H2O [RHEA:32159]
